Tetrahydrofolate biosynthesis in Martinezella leucaenae

Class: Cofactor biosynthesis. Proteins placed by automatic annotation (unreviewed entries).

Sub-pathway: 2-amino-4-hydroxy-6-hydroxymethyl-7,8-dihydropteridine diphosphate from 7,8-dihydroneopterin triphosphate
Step 3 of 4: dihydroneopterin aldolase (EC 4.1.2.25). Genes: GGE60_003947 (A0A7W7ELT3)
  7,8-dihydroneopterin = 6-hydroxymethyl-7,8-dihydropterin + glycolaldehyde [RHEA:10540]

Sub-pathway: 7,8-dihydrofolate from 2-amino-4-hydroxy-6-hydroxymethyl-7,8-dihydropteridine diphosphate and 4-aminobenzoate
Step 1 of 2: dihydropteroate synthase (EC 2.5.1.15). Genes: GGE60_003946 (A0A7W6ZX72)
  (7,8-dihydropterin-6-yl)methyl diphosphate + 4-aminobenzoate = 7,8-dihydropteroate + diphosphate [RHEA:19949]
Step 2 of 2: tetrahydrofolate synthase (EC 6.3.2.17). Genes: GGE60_004564 (A0A7W6ZX97)
  (6S)-5,6,7,8-tetrahydrofolyl-(gamma-L-Glu)(n) + L-glutamate + ATP = (6S)-5,6,7,8-tetrahydrofolyl-(gamma-L-Glu)(n+1) + ADP + phosphate + H(+) [RHEA:10580]
Step 2 of 2: tetrahydrofolate synthase (EC 6.3.2.17); dihydrofolate synthase (EC 6.3.2.12). Genes: GGE60_003868 (A0A7W6ZX04)
  (6S)-5,6,7,8-tetrahydrofolyl-(gamma-L-Glu)(n) + L-glutamate + ATP = (6S)-5,6,7,8-tetrahydrofolyl-(gamma-L-Glu)(n+1) + ADP + phosphate + H(+) [RHEA:10580]
  7,8-dihydropteroate + L-glutamate + ATP = 7,8-dihydrofolate + ADP + phosphate + H(+) [RHEA:23584]
  10-formyltetrahydrofolyl-(gamma-L-Glu)(n) + L-glutamate + ATP = 10-formyltetrahydrofolyl-(gamma-L-Glu)(n+1) + ADP + phosphate + H(+) [RHEA:51904]
  (6R)-5,10-methylenetetrahydrofolyl-(gamma-L-Glu)(n) + L-glutamate + ATP = (6R)-5,10-methylenetetrahydrofolyl-(gamma-L-Glu)(n+1) + ADP + phosphate + H(+) [RHEA:51912]

Sub-pathway: 5,6,7,8-tetrahydrofolate from 7,8-dihydrofolate
Step 1 of 1: dihydrofolate reductase (EC 1.5.1.3). Genes: GGE60_003219 (A0A7W7EKQ2)
  (6S)-5,6,7,8-tetrahydrofolate + NADP(+) = 7,8-dihydrofolate + NADPH + H(+) [RHEA:15009]

Not placed at a step:
Other members. Genes: GGE60_003948 (A0A7W7ELC4)
